Sulfur metabolism in Danaus plexippus plexippus

Class: Energy metabolism. Proteins placed by automatic annotation (unreviewed entries).

Other members. Genes: KGM_202961 (A0A212F7P2)
